One subsystem of EMBL GEMs Roseovarius pacificus DSM 29589, a genome-scale metabolic model of Roseovarius pacificus DSM 29589: 11 reactions and 13 genes.
The model file names no subsystems; reactions are grouped by the subsystem or pathway that their identifiers have in BiGG, VMH, KEGG or MetaCyc, so a group may be only a fragment of its pathway.

1. Oxoglutarate dehydrogenase (dihydrolipoamide S-succinyltransferase), EC 2.3.1.61
   CoA + S Succinyldihydrolipoamide → Succinyl-CoA + Dihydrolipoamide  (cytosol)
   Genes: WP_073034430.1

2. Succinyl-CoA synthetase (ADP-forming), EC 6.2.1.5
   ATP + CoA + Succinate ⇌ ADP + Phosphate + Succinyl-CoA  (cytosol)
   Genes: WP_073034432.1 and WP_073034434.1

3. Fumarase, EC 4.2.1.2
   Fumarate + H2O ⇌ L-Malate  (cytosol)
   Genes: WP_073032003.1 or WP_073036896.1

4. Malate dehydrogenase, EC 1.1.1.37
   L-Malate + NAD+ ⇌ H+ + NADH + Oxaloacetate  (cytosol)
   Genes: WP_073034435.1

5. Citrate synthase, EC 2.3.3.3
   Acetyl-CoA + H2O + Oxaloacetate → Citrate + CoA + H+  (cytosol)
   Genes: WP_073032203.1 or WP_073032805.1

6. Aconitase, EC 4.2.1.3
   Citrate ⇌ Isocitrate  (cytosol)
   Genes: WP_073035203.1

7. Aconitase (half-reaction B, Isocitrate hydro-lyase), EC 4.2.1.3
   Cis-Aconitate + H2O ⇌ Isocitrate  (cytosol)
   Genes: WP_073035203.1

8. Isocitrate dehydrogenase (NADP), EC 1.1.1.42
   Isocitrate + NADP+ ⇌ 2-Oxoglutarate + CO2 + NADPH  (cytosol)
   Genes: WP_073031548.1

9. 2-Oxogluterate dehydrogenase, EC 2.3.1.61
   2-Oxoglutarate + CoA + NAD+ → CO2 + NADH + Succinyl-CoA  (cytosol)
   Genes: WP_073034430.1 and WP_073034431.1 and WP_073038131.1

10. Aconitase (half-reaction A, Citrate hydro-lyase), EC 4.2.1.3
   Citrate ⇌ Cis-Aconitate + H2O  (cytosol)
   Genes: WP_073035203.1

11. Citrate lyase, EC 4.1.3.6
   Citrate → Acetate + Oxaloacetate  (cytosol)
   Genes: WP_073036898.1

Subsystem: Citric Acid Cycle